# Propanoate metabolism - Dermacentor albipictus (winter tick)
KEGG pathway dalb00640
Organism: Dermacentor albipictus (winter tick) (Eukaryotes > Animals > other Arthropods > Chelicerates)
Genes are placed on KEGG's reference pathway by orthology. The organism may not use every step.
Class: Metabolism > Carbohydrate metabolism

Propanoyl-CoA metabolism, propanoyl-CoA => succinyl-CoA (module M00741, complete in this genome):
Step 1: Propanoyl-CoA => (S)-Methylmalonyl-CoA. ATP + Propanoyl-CoA + HCO3- <=> ADP + Orthophosphate + (S)-Methylmalonyl-CoA (R01859, EC 6.4.1.3). Catalysed by propionyl-CoA carboxylase alpha subunit: 135915784; propionyl-CoA carboxylase beta subunit: 135918578.
Step 2: (S)-Methylmalonyl-CoA <=> (R)-Methylmalonyl-CoA. (R)-Methylmalonyl-CoA <=> (S)-Methylmalonyl-CoA (R02765, EC 5.1.99.1). Catalysed by methylmalonyl-CoA/ethylmalonyl-CoA epimerase: 139059168.
Step 3: (R)-Methylmalonyl-CoA <=> Succinyl-CoA (R00833, EC 5.4.99.2). Catalysed by methylmalonyl-CoA mutase: 135909241.

Malonate semialdehyde pathway, propanoyl-CoA => acetyl-CoA (module M00013, partly present):
Step 1: Propanoyl-CoA <=> Propenoyl-CoA. Electron-transferring flavoprotein + Propanoyl-CoA <=> Reduced electron-transferring flavoprotein + Propenoyl-CoA (R04432, EC 1.3.8.1). Catalysed by butyryl-CoA dehydrogenase: Arc42 (135904621). Alternatively: Propanoyl-CoA + Oxygen <=> Propenoyl-CoA + Hydrogen peroxide (R12356, EC 1.3.3.6). Catalysed by acyl-CoA oxidase: Acox3 (135900868), ACOX1 (139060178).
Step 2: Propenoyl-CoA <=> 3-Hydroxypropionyl-CoA. 3-Hydroxypropionyl-CoA <=> Propenoyl-CoA + H2O (R03045, EC 4.2.1.17). Catalysed by enoyl-CoA hydratase: 135921891; enoyl-CoA hydratase / long-chain 3-hydroxyacyl-CoA dehydrogenase: Mtpalpha (135910487).
Step 3: 3-Hydroxypropionyl-CoA => 3-Hydroxypropanoate. 3-Hydroxypropanoate + CoA <=> 3-Hydroxypropionyl-CoA + H2O (R03158, EC 3.1.2.4). Catalysed by 3-hydroxyisobutyryl-CoA hydrolase: Hibch (135905283).
Step 4: 3-Hydroxypropanoate <=> 3-Oxopropanoate. Reaction R01608. No gene is listed for this step.
Step 5: 3-Oxopropanoate => Acetyl-CoA. 3-Oxopropanoate + CoA + NAD+ <=> Acetyl-CoA + CO2 + NADH + H+ (R00705, EC 1.2.1.18, 1.2.1.27). Catalysed by malonate-semialdehyde dehydrogenase (acetylating) / methylmalonate-semialdehyde dehydrogenase: 139047795. Alternatively: 3-Oxopropanoate + CoA + NADP+ <=> Acetyl-CoA + CO2 + NADPH + H+ (R00706, EC 1.2.1.18). Catalysed by malonate-semialdehyde dehydrogenase (acetylating) / methylmalonate-semialdehyde dehydrogenase: 139047795.

Further reactions:
Propanoyl-CoA <=> Propionyladenylate. Propionyladenylate + CoA <=> AMP + Propanoyl-CoA (R00926, EC 6.2.1.17). Catalysed by propionyl-CoA synthetase: 135916895.
Propionyladenylate <=> Propanoate. ATP + Propanoate <=> Diphosphate + Propionyladenylate (R01354, EC 6.2.1.17). Catalysed by propionyl-CoA synthetase: 135916895.
Thiamin diphosphate + 2-Oxobutanoate => 2-(alpha-Hydroxypropyl)thiamine diphosphate. 2-Oxobutanoate + Thiamin diphosphate <=> 2-(alpha-Hydroxypropyl)thiamine diphosphate + CO2 (R10996, EC 1.2.4.4). Catalysed by 2-oxoisovalerate dehydrogenase E1 component subunit alpha: BckdhA (135904408); 2-oxoisovalerate dehydrogenase E1 component subunit beta: BckdhB (135902326).
2-(alpha-Hydroxypropyl)thiamine diphosphate + Enzyme N6-(lipoyl)lysine <=> Enzyme N6-(S-propyldihydrolipoyl)lysine + Thiamin diphosphate (R10997, EC 1.2.4.4). Catalysed by 2-oxoisovalerate dehydrogenase E1 component subunit alpha: BckdhA; 2-oxoisovalerate dehydrogenase E1 component subunit beta: BckdhB.
Enzyme N6-(S-propyldihydrolipoyl)lysine => Enzyme N6-(dihydrolipoyl)lysine + Propanoyl-CoA. Propanoyl-CoA + Enzyme N6-(dihydrolipoyl)lysine <=> CoA + Enzyme N6-(S-propyldihydrolipoyl)lysine (R10998, EC 2.3.1.168). Catalysed by 2-oxoisovalerate dehydrogenase E2 component (dihydrolipoyl transacylase): Dbct (135911112).
Enzyme N6-(dihydrolipoyl)lysine => Enzyme N6-(lipoyl)lysine. Enzyme N6-(dihydrolipoyl)lysine + NAD+ <=> Enzyme N6-(lipoyl)lysine + NADH + H+ (R07618, EC 1.8.1.4). Catalysed by dihydrolipoyl dehydrogenase: 135909237.
beta-Alanine <=> 3-Oxopropanoate. beta-Alanine + 2-Oxoglutarate <=> 3-Oxopropanoate + L-Glutamate (R00908, EC 2.6.1.19). Catalysed by 4-aminobutyrate aminotransferase / (S)-3-amino-2-methylpropionate transaminase: Gabat (135917998).
Acetyl-CoA => Malonyl-CoA. ATP + Acetyl-CoA + HCO3- <=> ADP + Orthophosphate + Malonyl-CoA (R00742, EC 6.4.1.2). Catalysed by acetyl-CoA carboxylase / biotin carboxylase 1: ACC (135915819).
Malonyl-CoA => Acetyl-CoA. Malonyl-CoA <=> Acetyl-CoA + CO2 (R00233, EC 4.1.1.9). Catalysed by malonyl-CoA decarboxylase: 135903415.
(S)-Methylmalonyl-CoA => Propanoyl-CoA. (S)-Methylmalonyl-CoA <=> Propanoyl-CoA + CO2 (R00923, EC 4.1.1.-). Catalysed by ethylmalonyl-CoA/methylmalonyl-CoA decarboxylase: 135896117.
(S)-Methylmalonate semialdehyde => Propanoyl-CoA. (S)-Methylmalonate semialdehyde + CoA + NAD+ <=> Propanoyl-CoA + CO2 + NADH + H+ (R00935, EC 1.2.1.27). Catalysed by malonate-semialdehyde dehydrogenase (acetylating) / methylmalonate-semialdehyde dehydrogenase: 139047795.
Succinate <=> Succinyl-CoA. GTP + Succinate + CoA <=> GDP + Orthophosphate + Succinyl-CoA (R00432, EC 6.2.1.4). Catalysed by succinyl-CoA synthetase alpha subunit: Scsalpha1 (139054338); succinyl-CoA synthetase beta subunit: ScsbetaA (135909340), ScsbetaG (135916354).

Other genes on the map:
135901422: acetyl-coenzyme
135909633: acetyl-coenzyme

Modules complete in this genome:
Propanoyl-CoA metabolism, propanoyl-CoA => succinyl-CoA (M00741)
